Organism: Kushneria phosphatilytica. Proteins placed by automatic annotation (unreviewed entries).

Sub-pathway: 1-deoxy-D-xylulose 5-phosphate from D-glyceraldehyde 3-phosphate and pyruvate
Step 1 of 1: 1-deoxy-D-xylulose-5-phosphate synthase (EC 2.2.1.7). Genes: dxs (FY550_00340, A0A1S1NU62)
  D-glyceraldehyde 3-phosphate + pyruvate + H(+) = 1-deoxy-D-xylulose 5-phosphate + CO2 [RHEA:12605]

Pathway: 1-deoxy-D-xylulose 5-phosphate biosynthesis (metabolic intermediate biosynthesis) in Kushneria phosphatilytica.
